Organism: Anaeropeptidivorans aminofermentans M39, genome GCF_940670685.1 (Clostridia); 3 of 5 orthologous groups of one pathway present.

- DeoD, Purine-nucleoside phosphorylase (COG0813; EC 2.4.2.1): NBX03_RS00200 (WP_250228764.1, 244 aa)
- Apt, Adenine/guanine phosphoribosyltransferases (COG0503; EC 2.4.2.7): NBX03_RS09715 (WP_250227582.1, 170 aa)
- HptA, Hypoxanthine-guanine phosphoribosyltransferase (COG0634; EC 2.4.2.8): NBX03_RS03065 (WP_250229310.1, 177 aa)
Not found in this genome: XapA (COG0005), Hpt1 (COG2236)

Pathway or system: Purine salvage.
